Folate biosynthesis in Octadecabacter antarcticus 307
Subsystem of Path2Models BMID000000142220, a genome-scale metabolic model of Octadecabacter antarcticus 307. It holds 10 reactions and 10 genes.
The model assigns no subsystems; reactions are grouped by the KEGG pathway of their KEGG reaction, so a group may be only a fragment of its pathway. Arrows are two-way because the pipeline did not curate directions.

1. chorismate:L-glutamine aminotransferase (MNXR30623_i), EC 2.6.1.85
   chorismate(2-) + L-glutamine zwitterion <=> 4-amino-4-deoxychorismate(1-) + L-glutamate  (intracellular)
   Genes: OAN307_c42150
   KEGG R01716

2. Tetrahydrofolyl-[Glu](n):L-glutamate gamma-ligase (ADP-forming) (MNXR36005_i), EC 6.3.2.17
   Tetrahydrofolyl-[Glu](n) + ATP + L-glutamate <=> Tetrahydrofolyl-[Glu](n) + ADP + phosphate  (intracellular)
   Genes: OAN307_c04950
   KEGG R04241

3. Tetrahydrofolate:L-glutamate gamma-ligase (ADP-forming) (MNXR55940_i), EC 6.3.2.17
   ATP + (6S)-5,6,7,8-tetrahydrofolate + L-glutamate <=> a tetrahydrofolate-glutamate + ADP + phosphate  (intracellular)
   Genes: OAN307_c04950
   KEGG R00942

4. 7,8-dihydropteroate:L-glutamate ligase (ADP-forming) (MNXR32670_i), EC 6.3.2.12, 6.3.2.17
   H(+) + dihydrofolate(2-) + ADP + phosphate <=> ATP + L-glutamate + 7,8-dihydropteroate  (intracellular)
   Genes: OAN307_c04950
   KEGG R02237

5. 2-amino-4-hydroxy-6-hydroxymethyl-7,8-dihydropteridine-diphosphate:4-aminobenzoate 2-amino-4-hydroxydihydropteridine-6-methenyltransferase (MNXR55231_i), EC 2.5.1.15
   2-Amino-4-hydroxy-6-hydroxymethyl-7,8-dihydropteridine diphosphate + 4-aminobenzoate <=> diphosphate(3-) + 7,8-dihydropteroate  (intracellular)
   Genes: OAN307_c15470
   KEGG R03067

6. 2-amino-4-hydroxy-6-hydroxymethyl-7,8-dihydropteridine:4-aminobenzoate 2-amino-4-hydroxydihydropteridine-6-methenyltransferase (MNXR1587_i), EC 2.5.1.15
   H2O + 7,8-dihydropteroate <=> 4-aminobenzoate + 2-amino-6-(hydroxymethyl)-7,8-dihydropteridin-4-ol  (intracellular)
   Genes: OAN307_c15470
   KEGG R03066

7. ATP:2-amino-4-hydroxy-6-hydroxymethyl-7,8-dihydropteridine 6'-pyrophosphotransferase (MNXR55638_i), EC 2.7.6.3
   H(+) + 2-Amino-4-hydroxy-6-hydroxymethyl-7,8-dihydropteridine diphosphate + AMP <=> ATP + 2-amino-6-(hydroxymethyl)-7,8-dihydropteridin-4-ol  (intracellular)
   Genes: OAN307_c02920
   KEGG R03503

8. 2-amino-4-hydroxy-6-(D-erythro-1,2,3-trihydroxypropyl)-7,8-dihydropteridine glycolaldehyde-lyase (MNXR1567_i), EC 4.1.2.25
   7,8-dihydroneopterin <=> glycolaldehyde + 2-amino-6-(hydroxymethyl)-7,8-dihydropteridin-4-ol  (intracellular)
   Genes: OAN307_c15460 or OAN307_c45170
   KEGG R03504

9. GTP 8,9-lyase (cyclic pyranopterin monophosphate-forming) (MNXR61132_i), EC 4.1.99.18
   H2O + GTP <=> diphosphate(3-) + cyclic pyranopterin monophosphate hydrate  (intracellular)
   Genes: OAN307_c03660 or OAN307_c22100
   KEGG R09394

10. R09395 (MNXR61133_i)
   cyclic pyranopterin monophosphate hydrate + 2 a sulfur acceptor <=> Molybdopterin  (intracellular)
   Genes: OAN307_c01560 or OAN307_c01570
   KEGG R09395